A pathway in Sus scrofa.

Interactions (the order is not curated; it follows the arrows of the diagram):
1. C4orf54 is linked to unknown function
2. viral RNA stimulates TLR9
3. viral RNA stimulates TLR8
4. IBTK -| BTK (PMID 11577348)
5. BTK => BTK
6. BTK stimulates NFKB1 (PMID 17932028)
7. BTK => BTK (stimulated by TLR9, TLR8; PMID 17932028)
8. COX4I2 drives transcription or translation of COX4I2 (inhibited by CXXC5; stimulated by RBPJ, CHCHD2; PMID 23303788)
9. EBNA2 stimulates RBPJ (PMID 8016657, 9874765)
10. RBPJ binds NOTCH1 (PMID 10637481)
11. L-tyrosyl-[protein] => O-phospho-L-tyrosyl-[protein] (catalysed by BTK)
12. 2'-deoxyguanosine => 2'-deoxyguanosine0 5'-monophosphate(2−) (catalysed by DGUOK; Rhea 19201)
13. 2'-deoxyadenosine => 2'-deoxyadenosine 5'-monophosphate(2−) (catalysed by DGUOK; Rhea 23452)
14. GTF2I => GTF2I (catalysed by BTK; PMID 9012831)
15. BEND6 -| RBPJ (PMID 23571214)
16. Estradiol binds ESR1
17. ESR1 stimulates SP1
18. SP1 stimulates KCNN3
19. ARHGAP31 stimulates MAPK3 (PMID 16519628)
20. ARHGAP31 stimulates MAPK1 (PMID 16519628)
21. ARHGAP31 stimulates CDC42 (PMID 16519628)
22. ARHGAP31 stimulates RAC1 (PMID 16519628)
23. DOCK6 stimulates CDC42 (PMID 17196961)
24. DOCK6 stimulates RAC1 (PMID 17196961)
25. SBDS:EFL1 complex binds 60S ribosomal subunit (PMID 17475909)
26. Ca²⁺ is required for KCNN3
27. K⁺ -> K⁺ (catalysed by KCNN3)
28. DLL4 stimulates NOTCH4 (PMID 11134954, 20616313)
29. DLL4 stimulates NOTCH1 (PMID 20616313)
30. EIF6 binds 60S ribosomal subunit (cleaved by SBDS:EFL1 complex; PMID 21536732)
31. EOGT stimulates NOTCH1 (PMID 33515675)
32. EOGT is linked to SHCBP1 (PMID 33515675)
33. SHCBP1 stimulates NOTCH1 (PMID 33515675)
34. L-serine residue => 3-O-(N-acetyl-β-D-glucosaminyl)-L-seryl-[protein] (catalysed by EOGT; PMID 23671640)
35. L-threonine residue => O-(N-acetyl-β-D-glucosaminyl)-L-threonine residue (catalysed by EOGT; PMID 23671640)
36. UDP-N-acetyl-α-D-glucosamine => UDP (catalysed by EOGT; PMID 23671640)
37. CYBC1 is required for CYBA (PMID 30361506)
38. CYBC1 is required for GP91-PHOX (CYBB) (PMID 30361506)
39. CYBA binds NOX3 (PMID 15824103)

Genes and proteins (36): CYBB, NOTCH4, DLL4, NOTCH1, BTK, SHCBP1, RBPJ, MAPK1, CHCHD2, DOCK6, ESR1, CXXC5, COX4I2, EIF6, NFKB1, CDC42, NOX3, ARHGAP31, TLR9, SP1, EOGT, KCNN3, BEND6, GTF2I, TLR8, SBDS, DGUOK, MAPK3, IBTK, CYBC1, NCF1, NCF2, NCF4, EFL1, CYBA, RAC1

Metabolites: L-threonine residue, viral RNA, O-phospho-L-tyrosyl-[protein], 2'-deoxyguanosine, UDP, L-tyrosyl-[protein], O-(N-acetyl-β-D-glucosaminyl)-L-threonine residue, 3-O-(N-acetyl-β-D-glucosaminyl)-L-seryl-[protein], K⁺, Estradiol, 2'-deoxyguanosine0 5'-monophosphate(2−), L-serine residue, 2'-deoxyadenosine 5'-monophosphate(2−), UDP-N-acetyl-α-D-glucosamine, 2'-deoxyadenosine, Ca²⁺

This is the pathway: Genetic causes of porto-sinusoidal vascular disease
Organism: Sus scrofa. WikiPathways WP5269.
This pathway was inferred from Homo sapiens pathway WP5269.gpml (WP5269_r140231) with a 95.0% conversion rate.
Classified as: disease pathway; X-linked agammaglobulinemia; chronic granulomatous disease; Adams-Oliver syndrome; portal hypertension

Porto sinusoidal vascular disease (PSVD), or formerly known as idiopathic portal vein hypertension (INCPH), is a condition with often unclear origin. There are currently three genes directly linked to this condition: C4orf54, a protein with unknown function, DGUOK, a desoxyguanosine kinase involved in purine metabolism, and KCNN3, a potassium channel regulated i.a. via estradiol. 
Additionally, some genetic syndromes show increased portal vein hypertension as one of their symptoms/phenotypes. These syndromes are X-linked agammaglobulinemia, Adams-Oliver syndrome, chronic granulomatous disease and Shwachmann syndrome.
X-linked agammaglobulinemia (XLA) is caused by mutations in BTK. BTK is involved in signal transduction from virus single stranded RNA recognition by toll like receptors (TLR8 and TLR9) to NFKB1 mediated gene expression as response. 
Adams-Oliver Syndrome can be caused by mutations in RBPJ, ARHGAP31, DOCK6, DLL4, EOGT and NOTCH1. Most of these genes are involved in the Notch pathway but there is also a link via RAC1 to the phagocyte NADPH oxidase complex (ComplexPortal). 
Mutations in some proteins of this complex (CYBA, NCF1, NCF2 or NCF4), or their chaperones (CYBC1) can cause chronic granulomatous disease.  Shwachmann syndrome is caused by mutations in SBDS or EFL1 which are both part of the pre-60S ribosomal subunit and are responsible for cleaving off the EIF6 protein for maturation to 60S ribosomal subunit.

Diagram labels: causative gene; 2. Genetic syndromes where portal vein hypertension is observed as phenotype; 1. Genes directly associated with PSVD/INCPH: - C4orf54 - DGUOK - KCNN3; X-linked agammaglobulinemia (XLA); Adams-Oliver syndrome; interaction in T-cells; cytoplasm; Shwachmann syndrome; translocation; Chronic granulomatous disease
Notes on components:
- 60S ribosomal subunit: Complex Portal ID
Literature for components:
- DLL4: PMID 15832360
- NOTCH1: PMID 15832360
- BTK: PMID 24741616
- RBPJ: PMID 15832360
- DOCK6: PMID 15832360
- ARHGAP31: PMID 15832360
- EOGT: PMID 15832360
- KCNN3: PMID 26658685
- C4orf54: PMID 28792652
- DGUOK: PMID 26874653
- CYBC1: PMID 18439425
- NCF1: PMID 18439425
- NCF2: PMID 18439425
- NCF4: PMID 18439425
- CYBA: PMID 18439425
References:
- Yang C et al. (2021) SHCBP1 interacting with EOGT enhances O-GlcNAcylation of NOTCH1 and promotes the development of pancreatic cancer. Genomics. PMID 33515675
- Feld JJ et al. (2008) Hepatic involvement and portal hypertension predict mortality in chronic granulomatous disease. Gastroenterology. PMID 18439425
- Liu W et al. (2001) Direct inhibition of Bruton's tyrosine kinase by IBtk, a Btk-binding protein. Nat Immunol. PMID 11577348
- Ueno N et al. (2005) The NADPH oxidase Nox3 constitutively produces superoxide in a p22phox-dependent manner: its regulation by oxidase organizers and activators. J Biol Chem. PMID 15824103
- Miyamoto Y et al. (2007) Dock6, a Dock-C subfamily guanine nucleotide exchanger, has the dual specificity for Rac1 and Cdc42 and regulates neurite outgrowth. Exp Cell Res. PMID 17196961
- Hsieh JJ et al. (1999) CIR, a corepressor linking the DNA binding factor CBF1 to the histone deacetylase complex. Proc Natl Acad Sci U S A. PMID 9874765
- Müller R et al. (2013) The EGF repeat-specific O-GlcNAc-transferase Eogt interacts with notch signaling and pyrimidine metabolism pathways in Drosophila. PLoS One. PMID 23671640
- Henkel T et al. (1994) Mediation of Epstein-Barr virus EBNA2 transactivation by recombination signal-binding protein J kappa. Science. PMID 8016657
- Ganapathi KA et al. (2007) The human Shwachman-Diamond syndrome protein, SBDS, associates with ribosomal RNA. Blood. PMID 17475909
- Aras S et al. (2013) Oxygen-dependent expression of cytochrome c oxidase subunit 4-2 gene expression is mediated by transcription factors RBPJ, CXXC5 and CHCHD2. Nucleic Acids Res. PMID 23303788
- Doyle SL et al. (2007) Signaling by Toll-like receptors 8 and 9 requires Bruton's tyrosine kinase. J Biol Chem. PMID 17932028
- Arnadottir GA et al. (2018) A homozygous loss-of-function mutation leading to CYBC1 deficiency causes chronic granulomatous disease. Nat Commun. PMID 30361506
- Girard M et al. (2005) Adams-Oliver syndrome and hepatoportal sclerosis: occasional association or common mechanism? Am J Med Genet A. PMID 15832360
- Koot BG et al. (2016) A de novo mutation in KCNN3 associated with autosomal dominant idiopathic non-cirrhotic portal hypertension. J Hepatol. PMID 26658685
- Pulvirenti F et al. (2014) Idiopathic non cirrhotic portal hypertension and spleno-portal axis abnormalities in patients with severe primary antibody deficiencies. J Immunol Res. PMID 24741616
- Yoneya T et al. (2001) Molecular cloning of delta-4, a new mouse and human Notch ligand. J Biochem. PMID 11134954
- Tcherkezian J et al. (2006) The human orthologue of CdGAP is a phosphoprotein and a GTPase-activating protein for Cdc42 and Rac1 but not RhoA. Biol Cell. PMID 16519628
- García-Márquez A et al. (2015) Defective Guanine Nucleotide Exchange in the Elongation Factor-like 1 (EFL1) GTPase by Mutations in the Shwachman-Diamond Syndrome Protein. J Biol Chem. PMID 25991726
- Callahan J et al. (2000) Intracellular forms of human NOTCH1 interact at distinctly different levels with RBP-jkappa in human B and T cells. Leukemia. PMID 10637481
- Finch AJ et al. (2011) Uncoupling of GTP hydrolysis from eIF6 release on the ribosome causes Shwachman-Diamond syndrome. Genes Dev. PMID 21536732
- Yang W et al. (1997) BAP-135, a target for Bruton's tyrosine kinase in response to B cell receptor engagement. Proc Natl Acad Sci U S A. PMID 9012831
- Brütsch R et al. (2010) Integrin cytoplasmic domain-associated protein-1 attenuates sprouting angiogenesis. Circ Res. PMID 20616313
- Sith Siramolpiwat et al. (2016) Idiopathic non-cirrhotic portal hypertension Journal of Rare Diseases Research and Treatment. DOI 10.29245/2572-9411/2016/3.1038
- Besmond C et al. (2018) Mutations in the novel gene FOPV are associated with familial autosomal dominant and non-familial obliterative portal venopathy. Liver Int. PMID 28792652
- Vilarinho S et al. (2016) Recurrent recessive mutation in deoxyguanosine kinase causes idiopathic noncirrhotic portal hypertension. Hepatology. PMID 26874653
- Dai Q et al. (2013) BEND6 is a nuclear antagonist of Notch signaling during self-renewal of neural stem cells. Development. PMID 23571214